UMP biosynthesis via de novo pathway in Haloquadratum walsbyi DSM 16790

Class: Pyrimidine metabolism. Proteins placed by automatic annotation (unreviewed entries).

Sub-pathway: (S)-dihydroorotate from bicarbonate
Step 1 of 3: carbamoyl-phosphate synthase (glutamine-hydrolyzing) (EC 6.3.5.5); glutaminase (EC 3.5.1.2). Genes: carA (HQ_2774A, Q18GL5)
  hydrogencarbonate + L-glutamine + 2 ATP + H2O = carbamoyl phosphate + L-glutamate + 2 ADP + phosphate + 2 H(+) [RHEA:18633]
  L-glutamine + H2O = L-glutamate + NH4(+) [RHEA:15889]
Step 1 of 3: carbamoyl-phosphate synthase (glutamine-hydrolyzing) (EC 6.3.5.5); carbamoyl-phosphate synthase (ammonia) (EC 6.3.4.16). Genes: carB (HQ_3311A, Q18F53)
  hydrogencarbonate + L-glutamine + 2 ATP + H2O = carbamoyl phosphate + L-glutamate + 2 ADP + phosphate + 2 H(+) [RHEA:18633]
  hydrogencarbonate + NH4(+) + 2 ATP = carbamoyl phosphate + 2 ADP + phosphate + 2 H(+) [RHEA:18029]
Step 3 of 3: dihydroorotase (EC 3.5.2.3). Genes: pyrC1 (HQ_1061A, Q18DL6)
  (S)-dihydroorotate + H2O = N-carbamoyl-L-aspartate + H(+) [RHEA:24296]

Sub-pathway: orotate from (S)-dihydroorotate (quinone route)
Step 1 of 1: dihydroorotate dehydrogenase (quinone) (EC 1.3.5.2). Genes: pyrD (HQ_1052A, Q18DM4)
  (S)-dihydroorotate + a quinone = orotate + a quinol [RHEA:30187]

Sub-pathway: UMP from orotate
Step 2 of 2: orotidine-5'-phosphate decarboxylase (EC 4.1.1.23). Genes: pyrF (HQ_3219A, Q18FE0)
  orotidine 5'-phosphate + H(+) = UMP + CO2 [RHEA:11596]
